L-phenylalanine degradation in Endozoicomonas elysicola

Class: Amino-acid degradation. Proteins placed by automatic annotation (unreviewed entries).

Sub-pathway: acetoacetate and fumarate from L-phenylalanine
Step 1 of 6: phenylalanine 4-monooxygenase (EC 1.14.16.1). Genes: phhA (GV64_13915, A0A081KC10)
  (6R)-L-erythro-5,6,7,8-tetrahydrobiopterin + L-phenylalanine + O2 = (4aS,6R)-4a-hydroxy-L-erythro-5,6,7,8-tetrahydrobiopterin + L-tyrosine [RHEA:20273]
Step 4 of 6: homogentisate 1,2-dioxygenase (EC 1.13.11.5). Genes: hmgA (GV64_07845, A0A081K937)
  homogentisate + O2 = 4-maleylacetoacetate + H(+) [RHEA:15449]

Not placed at a step:
Other members. Genes: GV64_07840 (A0A081K936)
